EMBL GEMs Dyadobacter alkalitolerans DSM 23607: Tyrosine, Tryptophan, and Phenylalanine Metabolism
Organism: Dyadobacter alkalitolerans DSM 23607
19 reactions and 23 genes.
The model file names no subsystems; reactions are grouped by the subsystem or pathway that their identifiers have in BiGG, VMH, KEGG or MetaCyc, so a group may be only a fragment of its pathway.

- D-Erythrose 4-phosphate + H2O + Phosphoenolpyruvate → 2-Dehydro-3-deoxy-D-arabino-heptonate 7-phosphate + Phosphate in the cytosol. 3-deoxy-D-arabino-heptulosonate 7-phosphate synthetase (EC 2.5.1.54), encoded by WP_026631274.1.
- 2-Dehydro-3-deoxy-D-arabino-heptonate 7-phosphate → 3-Dehydroquinate + Phosphate in the cytosol. 3-dehydroquinate synthase (EC 4.2.3.4), encoded by WP_026628426.1 or WP_026631975.1.
- 3-Dehydroquinate → 3-Dehydroshikimate + H2O in the cytosol. 3-dehydroquinate dehydratase, irreversible (EC 4.2.1.10), encoded by WP_026628344.1.
- 3-Dehydroshikimate + H+ + Nicotinamide adenine dinucleotide phosphate - reduced ⇌ Nicotinamide adenine dinucleotide phosphate + Shikimate in the cytosol. Shikimate dehydrogenase (EC 1.1.1.282), encoded by WP_026631212.1.
- ATP + Shikimate → ADP + H+ + Shikimate 5-phosphate in the cytosol. Shikimate kinase (EC 2.7.1.71), encoded by WP_026630302.1.
- Phosphoenolpyruvate + Shikimate 5-phosphate ⇌ 5-O-(1-Carboxyvinyl)-3-phosphoshikimate + Phosphate in the cytosol. 3-phosphoshikimate 1-carboxyvinyltransferase (EC 2.5.1.19), encoded by WP_026630859.1.
- 5-O-(1-Carboxyvinyl)-3-phosphoshikimate → Chorismate + Phosphate in the cytosol. Chorismate synthase (EC 4.2.3.5), encoded by WP_026629388.1.
- Chorismate + L-Glutamine → Anthranilate + L-Glutamate + H+ + Pyruvate in the cytosol. Anthranilate synthase (EC 4.1.3.27), encoded by WP_026632699.1 or WP_035362118.1 or (WP_026632698.1 and WP_035362118.1).
- Anthranilate + 5-Phospho-alpha-D-ribose 1-diphosphate → Diphosphate + N-(5-Phospho-D-ribosyl)anthranilate in the cytosol. Anthranilate phosphoribosyltransferase (EC 2.4.2.18), encoded by WP_026632699.1 or WP_035362118.1.
- N-(5-Phospho-D-ribosyl)anthranilate → 1-(2-Carboxyphenylamino)-1-deoxy-D-ribulose 5-phosphate in the cytosol. Phosphoribosylanthranilate isomerase (irreversible) (EC 5.3.1.24), encoded by WP_026632701.1 or WP_051350379.1.
- 1-(2-Carboxyphenylamino)-1-deoxy-D-ribulose 5-phosphate + H+ → C'-(3-Indolyl)-glycerol 3-phosphate + CO2 + H2O in the cytosol. Indole-3-glycerol-phosphate synthase (EC 4.1.1.48), encoded by WP_026632700.1 or WP_026632701.1.
- C'-(3-Indolyl)-glycerol 3-phosphate + L-Serine → Glyceraldehyde 3-phosphate + H2O + L-Tryptophan in the cytosol. Tryptophan synthase (indoleglycerol phosphate) (EC 4.2.1.20), encoded by WP_026632705.1 or (WP_026632702.1 and WP_026632705.1).
- C'-(3-Indolyl)-glycerol 3-phosphate → Glyceraldehyde 3-phosphate + Indole in the cytosol. Tryptophan synthase (indoleglycerol phosphate) (EC 4.2.1.20), encoded by WP_026632705.1.
- Indole + L-Serine → H2O + L-Tryptophan in the cytosol. Tryptophan synthase (indole) (EC 4.2.1.20), encoded by WP_026632702.1.
- 2-Oxoglutarate + L-Phenylalanine ⇌ L-Glutamate + Phenylpyruvate in the cytosol. Phenylalanine transaminase (EC 2.6.1.9), encoded by WP_026628192.1 or WP_026628379.1 or WP_026628653.1 or WP_026632874.1 or WP_084439930.1.
- 2-Oxoglutarate + L-Tyrosine ⇌ 3-(4-Hydroxyphenyl)pyruvate + L-Glutamate in the cytosol. Tyrosine transaminase (EC 2.6.1.1, 2.6.1.5, 2.6.1.57), encoded by WP_026628192.1 or WP_026628379.1 or WP_026628653.1 or WP_026632874.1 or WP_084439930.1.
- Chorismate → Prephenate in the cytosol. Chorismate mutase (EC 5.4.99.5), encoded by WP_026628315.1.
- Nicotinamide adenine dinucleotide + Prephenate → 3-(4-Hydroxyphenyl)pyruvate + CO2 + Nicotinamide adenine dinucleotide - reduced in the cytosol. Prephenate dehydrogenase (EC 1.3.1.12), encoded by WP_026628652.1.
- H+ + Prephenate → CO2 + H2O + Phenylpyruvate in the cytosol. Prephenate dehydratase (EC 4.2.1.91), encoded by WP_026628315.1.

Genes: WP_026632699.1, WP_035362118.1, WP_026632698.1, WP_026628315.1, WP_026629388.1, WP_026631274.1, WP_026628426.1, WP_026631975.1, WP_026628344.1, WP_026632700.1, WP_026632701.1, WP_026628192.1, WP_026628379.1, WP_026628653.1, WP_026632874.1, WP_084439930.1, WP_026628652.1, WP_051350379.1, WP_026630859.1, WP_026631212.1, WP_026630302.1, WP_026632705.1, WP_026632702.1